A KEGG organism pathway
Organism: Nicotiana tomentosiformis (Eukaryotes > Plants > Eudicots > Nightshade family)
Genes are placed on KEGG's reference pathway by orthology. The organism may not use every step.

Reaction sequence 1:
1. Uracil <=> 5,6-Dihydrouracil. 5,6-Dihydrouracil + NADP+ <=> Uracil + NADPH + H+ (R00978, EC 1.3.1.2). Catalysed by dihydropyrimidine dehydrogenase (NADP+): 104118980.
2. 5,6-Dihydrouracil <=> 3-Ureidopropionate. 5,6-Dihydrouracil + H2O <=> 3-Ureidopropionate (R02269, EC 3.5.2.2). Catalysed by dihydropyrimidinase: 104086368.
3. 3-Ureidopropionate <=> beta-Alanine. 3-Ureidopropionate + H2O <=> beta-Alanine + CO2 + Ammonia (R00905, EC 3.5.1.6). Catalysed by beta-ureidopropionase: 104110236.
4. New starting compound: Thymine => (R)-5,6-Dihydrothymine. (R)-5,6-Dihydrothymine + NADP+ <=> Thymine + NADPH + H+ (R01415, EC 1.3.1.2). Catalysed by dihydropyrimidine dehydrogenase (NADP+): 104118980.
5. (R)-5,6-Dihydrothymine => (R)-3-Ureidoisobutyrate. (R)-5,6-Dihydrothymine + H2O <=> (R)-3-Ureidoisobutyrate (R03055, EC 3.5.2.2). Catalysed by dihydropyrimidinase: 104086368.
6. (R)-3-Ureidoisobutyrate => (R)-3-Amino-2-methylpropanoate. (R)-3-Ureidoisobutyrate + H2O <=> (R)-3-Amino-2-methylpropanoate + CO2 + Ammonia (R04666, EC 3.5.1.6). Catalysed by beta-ureidopropionase: 104110236.

Reaction sequence 2:
1. Propanoyl-CoA <=> Propenoyl-CoA. Propanoyl-CoA + Oxygen <=> Propenoyl-CoA + Hydrogen peroxide (R12356, EC 1.3.3.6). Catalysed by acyl-CoA oxidase: 104094681, 104114374, 104113196, 104119660.
2. Propenoyl-CoA <=> 3-Hydroxypropionyl-CoA. 3-Hydroxypropionyl-CoA <=> Propenoyl-CoA + H2O (R03045, EC 4.2.1.17). Catalysed by enoyl-CoA hydratase: 104110431.
3. 3-Hydroxypropionyl-CoA <=> 3-Hydroxypropanoate. 3-Hydroxypropanoate + CoA <=> 3-Hydroxypropionyl-CoA + H2O (R03158, EC 3.1.2.4). Catalysed by 3-hydroxyisobutyryl-CoA hydrolase: 104115801, 104089447, 104095630, 104104678, 104091142, 104116696, 104089282.
4. 3-Hydroxypropanoate <=> 3-Oxopropanoate. 3-Hydroxypropanoate + NAD+ <=> 3-Oxopropanoate + NADH + H+ (R01608, EC 1.1.1.59). Catalysed by 3-hydroxyisobutyrate/3-hydroxypropionate dehydrogenase: 104113587.
5. 3-Oxopropanoate => Acetyl-CoA. 3-Oxopropanoate + CoA + NAD+ <=> Acetyl-CoA + CO2 + NADH + H+ (R00705, EC 1.2.1.18, 1.2.1.27). Catalysed by malonate-semialdehyde dehydrogenase (acetylating) / methylmalonate-semialdehyde dehydrogenase: 104111545, 104111546. Alternatively: 3-Oxopropanoate + CoA + NADP+ <=> Acetyl-CoA + CO2 + NADPH + H+ (R00706, EC 1.2.1.18). Catalysed by malonate-semialdehyde dehydrogenase (acetylating) / methylmalonate-semialdehyde dehydrogenase: 104111545, 104111546.

Further reactions:
* beta-Alanine => Pantothenate. ATP + (R)-Pantoate + beta-Alanine <=> AMP + Diphosphate + Pantothenate (R02473, EC 6.3.2.1). Catalysed by pantoate--beta-alanine ligase: 104109877.
* L-Aspartate => beta-Alanine. L-Aspartate <=> beta-Alanine + CO2 (R00489, EC 4.1.1.15). Catalysed by glutamate decarboxylase: 104108830, 104108891, 104110227, 104121151.
* Malonyl-CoA => Acetyl-CoA. Malonyl-CoA <=> Acetyl-CoA + CO2 (R00233, EC 4.1.1.9). Catalysed by malonyl-CoA decarboxylase: 104114458.
* Spermine => Spermidine + 3-Aminopropanal. Spermine + Oxygen + H2O <=> Spermidine + 3-Aminopropanal + Hydrogen peroxide (R09076, EC 1.5.3.16, 1.5.3.17). Catalysed by spermine oxidase: 104111189, 104092977, 104098345; polyamine oxidase: 104104873; polyamine oxidase: 104107681, 104093043, 104097366, 104086117.
* 3-Aminopropanal => beta-Alanine. 3-Aminopropanal + NAD+ + H2O <=> beta-Alanine + NADH + H+ (R00904, EC 1.2.1.3). Catalysed by aldehyde dehydrogenase (NAD+): 104109643, 104095555, 104087371, 104089966, 104105620; aldehyde dehydrogenase family 7 member A1: 104107938.
* Spermidine => 1,3-Diaminopropane + 4-Aminobutyraldehyde. Spermidine + Oxygen + H2O <=> 1,3-Diaminopropane + 4-Aminobutyraldehyde + Hydrogen peroxide (R01914, EC 1.5.3.14). Catalysed by polyamine oxidase: 104104873.
* 4-Aminobutyraldehyde => 4-Aminobutanoate. 4-Aminobutyraldehyde + NAD+ + H2O <=> 4-Aminobutanoate + NADH + H+ (R02549, EC 1.2.1.3). Catalysed by aldehyde dehydrogenase (NAD+): 104109643, 104095555, 104087371, 104089966, 104105620; aldehyde dehydrogenase family 7 member A1: 104107938.
* 1,3-Diaminopropane => 3-Aminopropanal. 1,3-Diaminopropane + Oxygen + H2O <=> 3-Aminopropanal + Ammonia + Hydrogen peroxide (R03139, EC 1.4.3.21). Catalysed by primary-amine oxidase: 104090200, 104107599, 104092056, 104092059, 104100798, 104110987, 104096221.
* Spermidine => 3-Aminopropanal. Spermidine + Oxygen + H2O <=> Putrescine + 3-Aminopropanal + Hydrogen peroxide (R09077, EC 1.5.3.17). Catalysed by polyamine oxidase: 104107681, 104093043, 104097366, 104086117.

Compounds on the reference map, across all species:
Acetyl-CoA; L-Aspartate; Malonyl-CoA; beta-Alanine; Propanoyl-CoA; Uracil; L-Histidine; 3-Oxopropanoate; Spermidine; 4-Aminobutanoate; Malonate; Carnosine; 5,6-Dihydrouracil; 4-Aminobutyraldehyde; Spermine; Propynoate; Pantothenate; Propenoyl-CoA; 1,3-Diaminopropane; 3-Hydroxypropanoate; N-Acetyl-beta-alanine; beta-Alanyl-N(pi)-methyl-L-histidine; beta-Alanyl-CoA; 3-Ureidopropionate; D-4'-Phosphopantothenate; Quinolinate; beta-Alanyl-L-arginine; beta-Alanyl-L-lysine; 3-Aminopropanal; 3-Hydroxypropionyl-CoA; beta-Nitropropanoate; 3-Aminopropiononitrile

This pathway is beta-Alanine metabolism - Nicotiana tomentosiformis.
KEGG pathway nto00410
Class: Metabolism > Metabolism of other amino acids

Modules complete in this genome:
* Pyrimidine degradation, uracil => beta-alanine, thymine => 3-aminoisobutanoate (M00046)

Related pathways:
* Fatty acid biosynthesis; Pyrimidine metabolism; Alanine, aspartate and glutamate metabolism; Arginine and proline metabolism; Cyanoamino acid metabolism; Propanoate metabolism; Pantothenate and CoA biosynthesis
